# Oxidative phosphorylation - Methanocorpusculum labreanum
KEGG pathway mla00190
Organism: Methanocorpusculum labreanum (Prokaryotes > Archaea > Methanobacteriota > Methanocorpusculum)
Projected from a reference pathway through KEGG orthologs, so not all of it need apply to this organism.
Class: Metabolism > Energy metabolism

[Genes]
Mlab_1222: H+-transporting two-sector ATPase, alpha/beta subunit, central region [K02117; EC 7.1.2.2, 7.2.2.1]
Mlab_1223: H+-transporting two-sector ATPase, alpha/beta subunit, central region [K02118]
Mlab_1220: H(+)-transporting two-sector ATPase [K02119]
Mlab_1224: V-type ATPase, D subunit [K02120]
Mlab_1219: H+-transporting two-sector ATPase, E subunit [K02121]
Mlab_1221: Vacuolar H+-transporting two-sector ATPase, F subunit [K02122]
Mlab_1216: hypothetical protein [K02107]
Mlab_1217: H(+)-transporting two-sector ATPase [K02123]
Mlab_1218: H+-transporting two-sector ATPase, C subunit [K02124]
Mlab_1178: Inorganic diphosphatase [K15986; EC 3.6.1.1]
Mlab_0581: Polyphosphate kinase [K00937; EC 2.7.4.1]

[Modules complete in this genome]
V/A-type ATPase, prokaryotes (M00159)
